A KEGG organism pathway
Organism: Pollicipes pollicipes (gooseneck barnacle) (Eukaryotes > Animals > other Arthropods > Crustaceans)
Projected from a reference pathway through KEGG orthologs, so not all of it need apply to this organism.

## Reactions
5'-Deoxy-5-fluorocytidine => Doxifluridine (JP19/INN). 5'-Deoxy-5-fluorocytidine + H2O <=> 5'-Deoxy-5-fluorouridine + Ammonia (R08221, EC 3.5.4.5). Catalysed by cytidine deaminase: 119096442, 119096733.
Doxifluridine (JP19/INN) => Fluorouracil (JP19/USP/INN). 5'-Deoxy-5-fluorouridine + Orthophosphate <=> 5-FU + 5-Deoxyribose-1-phosphate (R08222, EC 2.4.2.4). Catalysed by thymidine phosphorylase: 119091372, 119092382.
Fluorouracil (JP19/USP/INN) => 5,6-Dihydro-5-fluorouracil. 5-FU + NADPH + H+ <=> 5,6-Dihydro-5-fluorouracil + NADP+ (R08226, EC 1.3.1.2). Catalysed by dihydropyrimidine dehydrogenase (NADP+): su(r) (119091423).
5,6-Dihydro-5-fluorouracil => alpha-Fluoro-beta-ureidopropionic acid. 5,6-Dihydro-5-fluorouracil + H2O <=> alpha-Fluoro-beta-ureidopropionic acid (R08227, EC 3.5.2.2). Catalysed by dihydropyrimidinase: 119089410, 119112788, 119114850.
alpha-Fluoro-beta-ureidopropionic acid => alpha-Fluoro-beta-alanine. alpha-Fluoro-beta-ureidopropionic acid + H2O <=> alpha-Fluoro-beta-alanine + CO2 + Ammonia (R08228, EC 3.5.1.6). Catalysed by beta-ureidopropionase: pyd3 (119110279).
Fluorouracil (JP19/USP/INN) <=> 5-Fluorouridine. 5-FU + alpha-D-Ribose 1-phosphate <=> 5-Fluorouridine + Orthophosphate (R08229, EC 2.4.2.3). Catalysed by uridine phosphorylase: 119111206, 119111859, 119112979, 119114808.
5-Fluorouridine => 5-Fluorouridine monophosphate. 5-Fluorouridine + ATP <=> 5-Fluorouridine monophosphate + ADP (R08232, EC 2.7.1.48). Catalysed by uridine kinase: Uck (119104549).
5-Fluorouridine monophosphate => 5-Fluorouridine diphosphate. ATP + 5-Fluorouridine monophosphate <=> ADP + 5-Fluorouridine diphosphate (R11891, EC 2.7.4.14). Catalysed by UMP-CMP kinase: Cmpk (119112096).
5-Fluorouridine diphosphate => 5-Fluorodeoxyuridine diphosphate. 5-Fluorodeoxyuridine diphosphate + Thioredoxin disulfide + H2O <=> 5-Fluorouridine diphosphate + Thioredoxin (R11893, EC 1.17.4.1). Catalysed by ribonucleoside-diphosphate reductase subunit M1: 119091837, 119091857; ribonucleoside-diphosphate reductase subunit M2: RnrS (119090428).
5-Fluorodeoxyuridine diphosphate => 5-Fluorodeoxyuridine triphosphate. ATP + 5-Fluorodeoxyuridine diphosphate <=> ADP + 5-Fluorodeoxyuridine triphosphate (R11895, EC 2.7.4.6). Catalysed by nucleoside-diphosphate kinase: 119092063, nmdyn-D7 (119107067), awd (119107514).
5-Fluorodeoxyuridine triphosphate => 5-Fluorodeoxyuridine monophosphate. 5-Fluorodeoxyuridine triphosphate + H2O <=> 5-Fluorodeoxyuridine monophosphate + Diphosphate (R11896, EC 3.6.1.23). Catalysed by dUTP diphosphatase: dUTPase (119096724).
5-Fluorodeoxyuridine monophosphate => 5-Fluorodeoxyuridine diphosphate. ATP + 5-Fluorodeoxyuridine monophosphate <=> ADP + 5-Fluorodeoxyuridine diphosphate (R11892, EC 2.7.4.14). Catalysed by UMP-CMP kinase: Cmpk.
5-Fluorouridine diphosphate => 5-Fluorouridine triphosphate. ATP + 5-Fluorouridine diphosphate <=> ADP + 5-Fluorouridine triphosphate (R11894, EC 2.7.4.6). Catalysed by nucleoside-diphosphate kinase: 119092063, nmdyn-D7, awd.
Fluorouracil (JP19/USP/INN) <=> Floxuridine (USP/INN). 5-FU + 2-Deoxy-D-ribose 1-phosphate <=> 5-Fluorodeoxyuridine + Orthophosphate (R08230, EC 2.4.2.4). Catalysed by thymidine phosphorylase: 119091372, 119092382.
Floxuridine (USP/INN) => 5-Fluorodeoxyuridine monophosphate. 5-Fluorodeoxyuridine + ATP <=> 5-Fluorodeoxyuridine monophosphate + ADP (R08233, EC 2.7.1.21). Catalysed by thymidine kinase: 119105471, 119106442, 119107863, 119113862, 119113866.
Fluorouracil (JP19/USP/INN) => 5-Fluorouridine monophosphate. 5-FU + 5-Phospho-alpha-D-ribose 1-diphosphate <=> 5-Fluorouridine monophosphate + Diphosphate (R08231, EC 2.4.2.10). Catalysed by uridine monophosphate synthetase: 119113864, 119114096.
Mercaptopurine (INN) => 6-Thiourate. 6-Mercaptopurine + 2 H2O + 2 Oxygen <=> 6-Thiourate + 2 Hydrogen peroxide (R08235, EC 1.17.3.2). Catalysed by xanthine dehydrogenase/oxidase: 119091293, 119096475, ry (119098016), 119101191, 119101322.
Mercaptopurine (INN) => 6-Methylmercaptopurine. 6-Mercaptopurine + S-Adenosyl-L-methionine <=> 6-Methylmercaptopurine + S-Adenosyl-L-homocysteine (R08236, EC 2.1.1.67). Catalysed by thiopurine S-methyltransferase: 119093195, 119098074, 119106532.
6-Methylmercaptopurine => 6-Methylthiopurine 5'-monophosphate ribonucleotide. 6-Methylmercaptopurine + 5-Phospho-alpha-D-ribose 1-diphosphate <=> 6-Methylthiopurine 5'-monophosphate ribonucleotide + Diphosphate (R08238, EC 2.4.2.8). Catalysed by hypoxanthine phosphoribosyltransferase: 119109627.
Mercaptopurine (INN) => 6-Thioinosine-5'-monophosphate. 6-Mercaptopurine + 5-Phospho-alpha-D-ribose 1-diphosphate <=> 6-Thioinosine-5'-monophosphate + Diphosphate (R08237, EC 2.4.2.8). Catalysed by hypoxanthine phosphoribosyltransferase: 119109627.
6-Thioinosine-5'-monophosphate => 6-Methylthiopurine 5'-monophosphate ribonucleotide. 6-Thioinosine-5'-monophosphate + S-Adenosyl-L-methionine <=> 6-Methylthiopurine 5'-monophosphate ribonucleotide + S-Adenosyl-L-homocysteine (R08239, EC 2.1.1.67). Catalysed by thiopurine S-methyltransferase: 119093195, 119098074, 119106532.
6-Thioinosine-5'-monophosphate => 6-Thioxanthine 5'-monophosphate. 6-Thioinosine-5'-monophosphate + NAD+ + H2O <=> 6-Thioxanthine 5'-monophosphate + NADH + H+ (R08240, EC 1.1.1.205). Catalysed by IMP dehydrogenase: 119092702, 119092703.
6-Thioxanthine 5'-monophosphate => 6-Thioguanosine monophosphate. 6-Thioxanthine 5'-monophosphate + ATP + L-Glutamine + H2O <=> 6-Thioguanosine monophosphate + AMP + Diphosphate + L-Glutamate (R08244, EC 6.3.5.2). Catalysed by GMP synthase (glutamine-hydrolysing): bur (119097599).
6-Thioguanosine monophosphate => 6-Methylthioguanosine monophosphate. 6-Thioguanosine monophosphate + S-Adenosyl-L-methionine <=> 6-Methylthioguanosine monophosphate + S-Adenosyl-L-homocysteine (R08246, EC 2.1.1.67). Catalysed by thiopurine S-methyltransferase: 119093195, 119098074, 119106532.
6-Mercaptopurine ribonucleoside triphosphate => 6-Thioinosine-5'-monophosphate. 6-Mercaptopurine ribonucleoside triphosphate + H2O <=> 6-Thioinosine-5'-monophosphate + Diphosphate (R08243, EC 3.6.1.66). Catalysed by XTP/dITP diphosphohydrolase: 119110531.
Tioguanine (INN) => 6-Thioguanosine monophosphate. Thioguanine + 5-Phospho-alpha-D-ribose 1-diphosphate <=> 6-Thioguanosine monophosphate + Diphosphate (R08245, EC 2.4.2.8). Catalysed by hypoxanthine phosphoribosyltransferase: 119109627.
Hepatotoxins => R-S-Glutathione. Hepatotoxins + Glutathione <=> R-S-Glutathione (R11905, EC 2.5.1.18). Catalysed by glutathione S-transferase: 119091403, 119091470, 119091719, 119091896, 119093292, 119093307, 119093332, 119094201, 119096425, 119096426, 119096472, 119096732, 119097581, 119098651, 119099261, 119099315, 119099485, 119100897, 119104207, 119104209, 119104621, 119104645, 119104646, 119105341, 119114909.
SN-38 => SN38 glucuronide. SN-38 + UDP-glucuronate <=> SN38 glucuronide + UDP (R08259, EC 2.4.1.17). Catalysed by glucuronosyltransferase: 119099827, 119099833, 119099836, 119111898, 119113111, 119114080.
SN38 glucuronide => SN-38. SN38 glucuronide + H2O <=> SN-38 + D-Glucuronate (R08260, EC 3.2.1.31). Catalysed by beta-glucuronidase: 119091358, 119092632, 119102087, 119104094, 119107609, 119108241.

Name of this pathway: Drug metabolism - other enzymes - Pollicipes pollicipes (gooseneck barnacle)
KEGG pathway ppoi00983
Class: Metabolism > Xenobiotics biodegradation and metabolism
